Organism: Methylobacterium oryzae CBMB20. Proteins placed by automatic annotation (unreviewed entries).

Member: trehalose-phosphatase (EC 3.1.3.12). Genes: otsB (MOC_6070, A0A089P4V0)
  alpha,alpha-trehalose 6-phosphate + H2O = alpha,alpha-trehalose + phosphate [RHEA:23420]
Other members. Genes: treZ (MOC_1985, A0A089NT81)

Pathway: trehalose biosynthesis (glycan biosynthesis) in Methylobacterium oryzae CBMB20.
